Protein translocation > chloroplast > outer envelope TOC translocation system > preprotein receptor (Toc64-III)
Calamus simplicifolius, MapMan bin assignment (PLAZA 5.0)

Identifier: 23.1.2.4
Parent bin: Protein translocation > chloroplast > outer envelope TOC translocation system

Genes assigned to this bin (2):
- CALSI_Maker00018317
- CALSI_Maker00041452
